Pathway: Renal cell carcinoma - Myotis daubentonii (Daubenton's bat)
KEGG pathway mdt05211
Organism: Myotis daubentonii (Daubenton's bat) (Eukaryotes > Animals > Mammals > Chiroptera)
Derived from the reference map by orthology, which does not show that the pathway is active here.
Class: Human Diseases > Cancer: specific types

Renal cell cancer (RCC) accounts for ~3% of human malignancies and its incidence appears to be rising. Although most cases of RCC seem to occur sporadically, an inherited predisposition to renal cancer accounts for 1-4% of cases. RCC is not a single disease, it has several morphological subtypes. Conventional RCC (clear cell RCC) accounts for ~80% of cases, followed by papillary RCC (10-15%), chromophobe RCC (5%), and collecting duct RCC (<1%). Genes potentially involved in sporadic neoplasms of each particular type are VHL, MET, BHD, and FH respectively. In the absence of VHL, hypoxia-inducible factor alpha (HIF-alpha) accumulates, leading to production of several growth factors, including vascular endothelial growth factor and platelet-derived growth factor. Activated MET mediates a number of biological effects including motility, invasion of extracellular matrix, cellular transformation, prevention of apoptosis and metastasis formation. Loss of functional FH leads to accumulation of fumarate in the cell, triggering inhibition of HPH and preventing targeted pVHL-mediated degradation of HIF-alpha. BHD mutations cause the Birt-Hogg-Dube syndrome and its associated chromophobe, hybrid oncocytic, and conventional (clear cell) RCC.

Interactions and regulation (reference wiring, genes placed by orthology)
EP300/CREBBP binds HIF1A/EPAS1.
HIF1A/EPAS1 induces expression of SLC2A1, VEGFA, TGFB1/TGFB2/TGFB3, PDGFB and TGFA.
EGLN2/EGLN1/EGLN3 activates HIF1A/EPAS1.
ARNT/ARNT2 binds HIF1A/EPAS1.
HGF activates MET.
MET activates GAB1 by phosphorylation.
MET activates GRB2.
GRB2 activates SOS1/SOS2.
GAB1 activates PIK3CB group (PIK3CB, PIK3CA, PIK3CD, PIK3R3, PIK3R1, PIK3R2), CRK/CRKL, PTPN11 and GRB2.
PTPN11 acts indirectly on MAPK1/MAPK3.
MAPK1/MAPK3 activates ETS1 and JUN by phosphorylation.
CRK/CRKL activates RAPGEF1.
RAPGEF1 activates RAP1A/RAP1B/132225178 [RAP1B].
PIK3CB group acts indirectly on AKT2 group (AKT2, AKT3, AKT1, 132234607 [AKT]).
AKT2 group inhibits BAD.
BRAF/RAF1/ARAF activates MAP2K1/MAP2K2 by phosphorylation.
MAP2K1/MAP2K2 activates MAPK1/MAPK3 by phosphorylation.
RAC1/132217017 [RAC1] activates PAK1 group (PAK1, PAK2, PAK3, PAK4, PAK5, PAK6).
CDC42/132231587 [CDC42] activates PAK1 group.
Fumarate inhibits EGLN2/EGLN1/EGLN3.

Genes
CUL2 (132211229): cullin-2 isoform X1 [K03870]
RAPGEF1 (132212498): rap guanine nucleotide exchange factor 1 isoform X1 [K06277]
TGFA (132213237): protransforming growth factor alpha isoform X1 [K08774]
EPAS1 (132213399): endothelial PAS domain-containing protein 1 isoform X1 [K09095]
132213411: elongin-B [K03873]
SOS1 (132213451): son of sevenless homolog 1 isoform X1 [K03099]
VHL (132215401): von Hippel-Lindau disease tumor suppressor [K03871]
RAF1 (132215436): RAF proto-oncogene serine/threonine-protein kinase isoform X1 [K04366; EC 2.7.11.1]
PIK3CB (132215517): phosphatidylinositol 4,5-bisphosphate 3-kinase catalytic subunit beta isoform isoform X1 [K00922; EC 2.7.1.153]
132216300: E3 ubiquitin-protein ligase RBX1 [K03868; EC 2.3.2.32]
TGFB1 (132216839): transforming growth factor beta-1 proprotein [K13375]
EGLN2 (132216870): prolyl hydroxylase EGLN2 isoform X1 [K09592; EC 1.14.11.29]
AKT2 (132216889): RAC-beta serine/threonine-protein kinase [K04456; EC 2.7.11.1]
PAK4 (132216915): serine/threonine-protein kinase PAK 4 [K05734; EC 2.7.11.1]
132217017: Ras-related C3 botulinum toxin substrate 1 [K04392]
132217262: E3 ubiquitin-protein ligase RBX1 [K03868; EC 2.3.2.32]
FLCN (132217903): folliculin isoform X1 [K09594]
CRK (132218258): adapter molecule crk isoform X1 [K04438]
GRB2 (132219091): growth factor receptor-bound protein 2 isoform X1 [K04364]
ELOC (132220014): elongin-C isoform X1 [K03872]
ARNT (132220678): aryl hydrocarbon receptor nuclear translocator isoform X1 [K09097]
RAP1A (132220747): ras-related protein Rap-1A isoform X1 [K04353]
NRAS (132221210): GTPase NRas [K07828]
PRCC (132221215): proline-rich protein PRCC [K13105]
PTPN11 (132221796): tyrosine-protein phosphatase non-receptor type 11 isoform X1 [K07293; EC 3.1.3.48]
CRKL (132221880): crk-like protein [K04438]
ETS1 (132221950): protein C-ets-1 isoform X1 [K02678]
MAPK1 (132222289): mitogen-activated protein kinase 1 [K04371; EC 2.7.11.24]
AKT3 (132222407): RAC-gamma serine/threonine-protein kinase isoform X1 [K04456; EC 2.7.11.1]
EGLN1 (132222478): egl nine homolog 1 isoform X1 [K09592; EC 1.14.11.29]
FH (132222575): fumarate hydratase, mitochondrial [K01679; EC 4.2.1.2]
TGFB2 (132222581): transforming growth factor beta-2 proprotein isoform X1 [K13376]
ARNT2 (132222763): aryl hydrocarbon receptor nuclear translocator 2 isoform X1 [K15589]
PAK3 (132223870): serine/threonine-protein kinase PAK 3 [K05733; EC 2.7.11.1]
ARAF (132224643): serine/threonine-protein kinase A-Raf isoform X1 [K08845; EC 2.7.11.1]
TFE3 (132224944): transcription factor E3 isoform X1 [K09105]
132225178: Ras-related protein Rap-1B [K07836]
EP300 (132226911): histone acetyltransferase p300 isoform X1 [K04498; EC 2.3.1.48]
RBX1 (132226912): E3 ubiquitin-protein ligase RBX1 [K03868; EC 2.3.2.32]
PDGFB (132226946): platelet-derived growth factor subunit B isoform X1 [K17386]
KRAS (132227384): GTPase KRas isoform X1 [K07827]
132227425: elongin-C [K03872]
RAP1B (132227892): ras-related protein Rap-1b isoform X1 [K07836]
AKT1 (132228444): LOW QUALITY PROTEIN: RAC-alpha serine/threonine-protein kinase [K04456; EC 2.7.11.1]
PIK3CA (132230128): phosphatidylinositol 4,5-bisphosphate 3-kinase catalytic subunit alpha isoform isoform X1 [K00922; EC 2.7.1.153]
PAK2 (132230275): serine/threonine-protein kinase PAK 2 [K04410; EC 2.7.11.1]
JUN (132231012): transcription factor Jun [K04448]
TGFB3 (132231120): transforming growth factor beta-3 proprotein [K13377]
SLC2A1 (132231166): solute carrier family 2, facilitated glucose transporter member 1 isoform X1 [K07299]
PIK3R3 (132231240): phosphatidylinositol 3-kinase regulatory subunit gamma isoform X1 [K02649]
CDC42 (132231564): cell division control protein 42 homolog isoform X1 [K04393]
132231587: cell division control protein 42 [K04393]
PIK3CD (132231710): phosphatidylinositol 4,5-bisphosphate 3-kinase catalytic subunit delta isoform isoform X1 [K00922; EC 2.7.1.153]
MAPK3 (132232782): mitogen-activated protein kinase 3 [K04371; EC 2.7.11.24]
132232963: cullin 2 [K03870]
ELOB (132232994): elongin-B [K03873]
CREBBP (132233019): CREB-binding protein isoform X1 [K04498; EC 2.3.1.48]
HIF1A (132233458): hypoxia-inducible factor 1-alpha isoform X1 [K08268]
PIK3R1 (132233575): phosphatidylinositol 3-kinase regulatory subunit alpha isoform X1 [K02649]
132233806: cullin 2 [K03870]
132234256: E3 ubiquitin-protein ligase RBX1 [K03868; EC 2.3.2.32]
132234607: RAC serine/threonine-protein kinase [K04456; EC 2.7.11.1]
PIK3R2 (132234815): phosphatidylinositol 3-kinase regulatory subunit beta [K02649]
SOS2 (132234986): son of sevenless homolog 2 isoform X1 [K03099]
MAP2K2 (132235183): dual specificity mitogen-activated protein kinase kinase 2 isoform X1 [K04369; EC 2.7.12.2]
MAP2K1 (132235370): dual specificity mitogen-activated protein kinase kinase 1 [K04368; EC 2.7.12.2]
GAB1 (132235497): GRB2-associated-binding protein 1 isoform X1 [K09593]
132235866: folliculin [K09594]
RAC1 (132236015): ras-related C3 botulinum toxin substrate 1 isoform X1 [K04392]
132236549: elongin-C [K03872]
VEGFA (132237283): vascular endothelial growth factor A, long form [K05448]
CDKN1A (132237414): cyclin-dependent kinase inhibitor 1 [K06625]
132238113: elongin-C [K03872]
PAK6 (132239073): serine/threonine-protein kinase PAK 6 isoform X1 [K05735; EC 2.7.11.1]
PAK5 (132239362): serine/threonine-protein kinase PAK 5 [K05736; EC 2.7.11.1]
132240300: E3 ubiquitin-protein ligase RBX1 [K03868; EC 2.3.2.32]
PAK1 (132240766): serine/threonine-protein kinase PAK 1 [K04409; EC 2.7.11.1]
BAD (132241476): bcl2-associated agonist of cell death isoform X1 [K02158]
EGLN3 (132241496): prolyl hydroxylase EGLN3 [K09592; EC 1.14.11.29]
HRAS (132241831): GTPase HRas isoform X1 [K02833]
MET (132242672): hepatocyte growth factor receptor isoform X1 [K05099; EC 2.7.10.1]
BRAF (132242840): serine/threonine-protein kinase B-raf isoform X1 [K04365; EC 2.7.11.1]
HGF (132242888): hepatocyte growth factor isoform X1 [K05460]

Compounds on the reference map, across all species
Oxygen; Fumarate; (S)-Malate

Diseases
Renal cell carcinoma (H00021)

Related pathways
Citrate cycle (TCA cycle); MAPK signaling pathway; HIF-1 signaling pathway; Ubiquitin mediated proteolysis; TGF-beta signaling pathway; VEGF signaling pathway
